Molybdopterin biosynthesis in Bradyrhizobium neotropicale

Class: Cofactor biosynthesis. Proteins placed by automatic annotation (unreviewed entries).

Member: molybdopterin synthase (EC 2.8.1.12). Genes: AXW67_13230 (A0A176Z8S1)
  2 [molybdopterin-synthase sulfur-carrier protein]-C-terminal-Gly-aminoethanethioate + cyclic pyranopterin phosphate + H2O = molybdopterin + 2 [molybdopterin-synthase sulfur-carrier protein]-C-terminal Gly-Gly + 2 H(+) [RHEA:26333]
Member: molybdopterin molybdotransferase (EC 2.10.1.1). Genes: AXW67_17140 (A0A176Z5Q4), AXW67_11515 (A0A176Z7I4), AXW67_11555 (A0A176ZA03), AXW67_11520 (A0A176ZA68)
  adenylyl-molybdopterin + molybdate = Mo-molybdopterin + AMP + H(+) [RHEA:35047]
Member: GTP 3',8-cyclase (EC 4.1.99.22). Genes: moaA (AXW67_34275, A0A176ZHD9)
  GTP + AH2 + S-adenosyl-L-methionine = (8S)-3',8-cyclo-7,8-dihydroguanosine 5'-triphosphate + 5'-deoxyadenosine + L-methionine + A + H(+) [RHEA:49576]
Member: cyclic pyranopterin monophosphate synthase (EC 4.6.1.17). Genes: moaC (AXW67_17070, A0A176Z2W3)
  (8S)-3',8-cyclo-7,8-dihydroguanosine 5'-triphosphate = cyclic pyranopterin phosphate + diphosphate [RHEA:49580]
Other members. Genes: AXW67_10825 (A0A176Z8I0)
